One subsystem of AGORA2 Bacillus cereus FORC 005, a genome-scale metabolic model of Bacillus cereus FORC 005, version 2.01: 188 reactions and 36 genes (part 2 of 2).

95. anteisoheptadecanoyl-phosphatidylserine decarboxylase, EC 4.1.1.65
   H+ + Phosphatidylserine (14-methyl-hexadecanoyl, anteiso-C17) -> CO2 + Phosphatidylethanolamine (14-methyl-hexadecanoyl, anteiso-C17)  (cytosol)
   Genes: Bacillus_cereus_FORC_005__.RAST.CDS.4317

96. isotetradecanoyl-glycerol-3-phosphate O-acyltransferase, EC 2.3.1.15
   Glycerol 3-phosphate + H+ + fa1coa,Iso-C14:0 CoA Isotetradecanoyl-CoA -> 1-isotetradecanoyl-sn-glycerol 3-phosphate (12-methyl-tridecanoyl, iso-C14) + CoA  (cytosol)
   Genes: Bacillus_cereus_FORC_005__.RAST.CDS.3567 and Bacillus_cereus_FORC_005__.RAST.CDS.3820

97. isotetradecanoyl-1-acylglycerol-3-phosphate O-acyltransferase, EC 2.3.1.51
   1-isotetradecanoyl-sn-glycerol 3-phosphate (12-methyl-tridecanoyl, iso-C14) + fa1coa,Iso-C14:0 CoA Isotetradecanoyl-CoA -> CoA + H+ + 1,2-diisotetradecanoyl-sn-glycerol 3-phosphate (12-methyl-tridecanoyl, iso-C14)  (cytosol)
   Genes: Bacillus_cereus_FORC_005__.RAST.CDS.2166 or Bacillus_cereus_FORC_005__.RAST.CDS.201

98. isotetradecanoyl-phosphatidate cytidylyltransferase, EC 2.7.7.41
   CTP + H+ + 1,2-diisotetradecanoyl-sn-glycerol 3-phosphate (12-methyl-tridecanoyl, iso-C14) -> CDP-1,2-diisotetradecanoylglycerol (12-methyl-tridecanoyl, iso-C14) + Diphosphate  (cytosol)
   Genes: Bacillus_cereus_FORC_005__.RAST.CDS.3789

99. isotetradecanoyl-CDPdiacylglycerolsn-glycerol-3-phosphate 3-phosphatidyltransferase, EC 2.7.8.5
   CDP-1,2-diisotetradecanoylglycerol (12-methyl-tridecanoyl, iso-C14) + Glycerol 3-phosphate -> CMP + H+ + Phosphatidylglycerophosphate (12-methyltridecanoyl, iso-C14)  (cytosol)
   Genes: Bacillus_cereus_FORC_005__.RAST.CDS.3749

100. isotetradecanoyl-Phosphatidylglycerophosphate phosphohydrolase, EC 3.1.3.27
   H2O + Phosphatidylglycerophosphate (12-methyltridecanoyl, iso-C14) -> Phosphatidylglycerol (12-methyltridecanoyl, iso-C14) + phosphate  (cytosol)
   Genes: Bacillus_cereus_FORC_005__.RAST.CDS.1236 or Bacillus_cereus_FORC_005__.RAST.CDS.4725 or Bacillus_cereus_FORC_005__.RAST.CDS.2233

101. isotetradecanoyl-CDPdiacylglycerol-serine O-phosphatidyltransferase, EC 2.7.8.8
   CDP-1,2-diisotetradecanoylglycerol (12-methyl-tridecanoyl, iso-C14) + L-serine -> CMP + H+ + Phosphatidylserine (12-methyl-tridecanoyl, iso-C14)  (cytosol)
   Genes: Bacillus_cereus_FORC_005__.RAST.CDS.3452 or Bacillus_cereus_FORC_005__.RAST.CDS.885 or Bacillus_cereus_FORC_005__.RAST.CDS.1362

102. isotetradecanoyl-phosphatidylserine decarboxylase, EC 4.1.1.65
   H+ + Phosphatidylserine (12-methyl-tridecanoyl, iso-C14) -> CO2 + Phosphatidylethanolamine (12-methyl-tridecanoyl, iso-C14)  (cytosol)
   Genes: Bacillus_cereus_FORC_005__.RAST.CDS.4317

103. isopentadecanoyl-glycerol-3-phosphate O-acyltransferase, EC 2.3.1.15
   Glycerol 3-phosphate + H+ + fa3coa,Iso-C15:0 CoA Isopentadecanoyl-CoA -> 1-isopentadecanoyl-sn-glycerol 3-phosphate (13-methyl-tetradecanoyl, iso-C15) + CoA  (cytosol)
   Genes: Bacillus_cereus_FORC_005__.RAST.CDS.3567 and Bacillus_cereus_FORC_005__.RAST.CDS.3820

104. isopentadecanoyl-1-acylglycerol-3-phosphate O-acyltransferase, EC 2.3.1.51
   1-isopentadecanoyl-sn-glycerol 3-phosphate (13-methyl-tetradecanoyl, iso-C15) + fa3coa,Iso-C15:0 CoA Isopentadecanoyl-CoA -> CoA + H+ + 1,2-diisopentadecanoyl-sn-glycerol 3-phosphate (13-methyl-tetradecanoyl, iso-C15)  (cytosol)
   Genes: Bacillus_cereus_FORC_005__.RAST.CDS.201 or Bacillus_cereus_FORC_005__.RAST.CDS.2166

105. isopentadecanoyl-phosphatidate cytidylyltransferase, EC 2.7.7.41
   CTP + H+ + 1,2-diisopentadecanoyl-sn-glycerol 3-phosphate (13-methyl-tetradecanoyl, iso-C15) -> CDP-1,2-diisopentadecanoylglycerol (13-methyl-tetradecanoyl, iso-C15) + Diphosphate  (cytosol)
   Genes: Bacillus_cereus_FORC_005__.RAST.CDS.3789

106. isopentadecanoyl-CDPdiacylglycerolsn-glycerol-3-phosphate 3-phosphatidyltransferase, EC 2.7.8.5
   CDP-1,2-diisopentadecanoylglycerol (13-methyl-tetradecanoyl, iso-C15) + Glycerol 3-phosphate -> CMP + H+ + Phosphatidylglycerophosphate (13-methyltetradecanoyl, iso-C15)  (cytosol)
   Genes: Bacillus_cereus_FORC_005__.RAST.CDS.3749

107. isopentadecanoyl-Phosphatidylglycerophosphate phosphohydrolase, EC 3.1.3.27
   H2O + Phosphatidylglycerophosphate (13-methyltetradecanoyl, iso-C15) -> Phosphatidylglycerol (13-methyltetradecanoyl, iso-C15) + phosphate  (cytosol)
   Genes: Bacillus_cereus_FORC_005__.RAST.CDS.2233 or Bacillus_cereus_FORC_005__.RAST.CDS.4725 or Bacillus_cereus_FORC_005__.RAST.CDS.1236

108. isopentadecanoyl-CDPdiacylglycerol-serine O-phosphatidyltransferase, EC 2.7.8.8
   CDP-1,2-diisopentadecanoylglycerol (13-methyl-tetradecanoyl, iso-C15) + L-serine -> CMP + H+ + Phosphatidylserine (13-methyl-tetradecanoyl, iso-C15)  (cytosol)
   Genes: Bacillus_cereus_FORC_005__.RAST.CDS.3452 or Bacillus_cereus_FORC_005__.RAST.CDS.1362 or Bacillus_cereus_FORC_005__.RAST.CDS.885

109. isopentadecanoyl-phosphatidylserine decarboxylase, EC 4.1.1.65
   H+ + Phosphatidylserine (13-methyl-tetradecanoyl, iso-C15) -> CO2 + Phosphatidylethanolamine (13-methyl-tetradecanoyl, iso-C15)  (cytosol)
   Genes: Bacillus_cereus_FORC_005__.RAST.CDS.4317

110. isohexadecanoyl-glycerol-3-phosphate O-acyltransferase, EC 2.3.1.15
   Glycerol 3-phosphate + H+ + fa6coa,Iso-C16:0 CoA Isohexadecanoyl-CoA -> 1-isohexadecanoyl-sn-glycerol 3-phosphate (14-methyl-pentadecanoyl, iso-C16) + CoA  (cytosol)
   Genes: Bacillus_cereus_FORC_005__.RAST.CDS.3820 and Bacillus_cereus_FORC_005__.RAST.CDS.3567

111. isohexadecanoyl-1-acylglycerol-3-phosphate O-acyltransferase, EC 2.3.1.51
   1-isohexadecanoyl-sn-glycerol 3-phosphate (14-methyl-pentadecanoyl, iso-C16) + fa6coa,Iso-C16:0 CoA Isohexadecanoyl-CoA -> CoA + H+ + 1,2-diisohexadecanoyl-sn-glycerol 3-phosphate (14-methyl-pentadecanoyl, iso-C16)  (cytosol)
   Genes: Bacillus_cereus_FORC_005__.RAST.CDS.201 or Bacillus_cereus_FORC_005__.RAST.CDS.2166

112. isohexadecanoyl-phosphatidate cytidylyltransferase, EC 2.7.7.41
   CTP + H+ + 1,2-diisohexadecanoyl-sn-glycerol 3-phosphate (14-methyl-pentadecanoyl, iso-C16) -> CDP-1,2-diisohexadecanoylglycerol (14-methyl-pentadecanoyl, iso-C16) + Diphosphate  (cytosol)
   Genes: Bacillus_cereus_FORC_005__.RAST.CDS.3789

113. isohexadecanoyl-CDPdiacylglycerolsn-glycerol-3-phosphate 3-phosphatidyltransferase, EC 2.7.8.5
   CDP-1,2-diisohexadecanoylglycerol (14-methyl-pentadecanoyl, iso-C16) + Glycerol 3-phosphate -> CMP + H+ + Phosphatidylglycerophosphate (14-methylpentadecanoyl, iso-C16)  (cytosol)
   Genes: Bacillus_cereus_FORC_005__.RAST.CDS.3749

114. isohexadecanoyl-Phosphatidylglycerophosphate phosphohydrolase, EC 3.1.3.27
   H2O + Phosphatidylglycerophosphate (14-methylpentadecanoyl, iso-C16) -> Phosphatidylglycerol (14-methylpentadecanoyl, iso-C16) + phosphate  (cytosol)
   Genes: Bacillus_cereus_FORC_005__.RAST.CDS.2233 or Bacillus_cereus_FORC_005__.RAST.CDS.4725 or Bacillus_cereus_FORC_005__.RAST.CDS.1236

115. isohexadecanoyl-CDPdiacylglycerol-serine O-phosphatidyltransferase, EC 2.7.8.8
   CDP-1,2-diisohexadecanoylglycerol (14-methyl-pentadecanoyl, iso-C16) + L-serine -> CMP + H+ + Phosphatidylserine (14-methyl-pentadecanoyl, iso-C16)  (cytosol)
   Genes: Bacillus_cereus_FORC_005__.RAST.CDS.885 or Bacillus_cereus_FORC_005__.RAST.CDS.1362 or Bacillus_cereus_FORC_005__.RAST.CDS.3452

116. isohexadecanoyl-phosphatidylserine decarboxylase, EC 4.1.1.65
   H+ + Phosphatidylserine (14-methyl-pentadecanoyl, iso-C16) -> CO2 + Phosphatidylethanolamine (14-methyl-pentadecanoyl, iso-C16)  (cytosol)
   Genes: Bacillus_cereus_FORC_005__.RAST.CDS.4317

117. isoheptadecanoyl-glycerol-3-phosphate O-acyltransferase, EC 2.3.1.15
   Glycerol 3-phosphate + fa11coa, Iso-C17:0 CoA Isoheptadecanoyl-CoA -> 1-isoheptadecanoyl-sn-glycerol 3-phosphate (15-methyl-hexadecanoyl, iso-C17) + CoA  (cytosol)
   Genes: Bacillus_cereus_FORC_005__.RAST.CDS.3820 and Bacillus_cereus_FORC_005__.RAST.CDS.3567

118. isoheptadecanoyl-1-acylglycerol-3-phosphate O-acyltransferase, EC 2.3.1.51
   1-isoheptadecanoyl-sn-glycerol 3-phosphate (15-methyl-hexadecanoyl, iso-C17) + fa11coa, Iso-C17:0 CoA Isoheptadecanoyl-CoA -> CoA + 1,2-diisoheptadecanoyl-sn-glycerol 3-phosphate (15-methyl-hexadecanoyl, iso-C17)  (cytosol)
   Genes: Bacillus_cereus_FORC_005__.RAST.CDS.201 or Bacillus_cereus_FORC_005__.RAST.CDS.2166

119. isoheptadecanoyl-phosphatidate cytidylyltransferase, EC 2.7.7.41
   CTP + H+ + 1,2-diisoheptadecanoyl-sn-glycerol 3-phosphate (15-methyl-hexadecanoyl, iso-C17) -> CDP-1,2-diisoheptadecanoylglycerol (15-methyl-hexadecanoyl, iso-C17) + Diphosphate  (cytosol)
   Genes: Bacillus_cereus_FORC_005__.RAST.CDS.3789

120. isoheptadecanoyl-CDPdiacylglycerolsn-glycerol-3-phosphate 3-phosphatidyltransferase, EC 2.7.8.5
   CDP-1,2-diisoheptadecanoylglycerol (15-methyl-hexadecanoyl, iso-C17) + Glycerol 3-phosphate -> CMP + H+ + Phosphatidylglycerophosphate (15-methyl-hexadecanoyl, iso-C17)  (cytosol)
   Genes: Bacillus_cereus_FORC_005__.RAST.CDS.3749

121. isoheptadecanoyl-Phosphatidylglycerophosphate phosphohydrolase, EC 3.1.3.27
   H2O + Phosphatidylglycerophosphate (15-methyl-hexadecanoyl, iso-C17) -> Phosphatidylglycerol (15-methyl-hexadecanoyl, iso-C17) + phosphate  (cytosol)
   Genes: Bacillus_cereus_FORC_005__.RAST.CDS.2233 or Bacillus_cereus_FORC_005__.RAST.CDS.4725 or Bacillus_cereus_FORC_005__.RAST.CDS.1236

122. isoheptadecanoyl-CDPdiacylglycerol-serine O-phosphatidyltransferase, EC 2.7.8.8
   CDP-1,2-diisoheptadecanoylglycerol (15-methyl-hexadecanoyl, iso-C17) + L-serine -> CMP + H+ + Phosphatidylserine (15-methyl-hexadecanoyl, iso-C17)  (cytosol)
   Genes: Bacillus_cereus_FORC_005__.RAST.CDS.3452 or Bacillus_cereus_FORC_005__.RAST.CDS.1362 or Bacillus_cereus_FORC_005__.RAST.CDS.885

123. isoheptadecanoyl-phosphatidylserine decarboxylase, EC 4.1.1.65
   H+ + Phosphatidylserine (15-methyl-hexadecanoyl, iso-C17) -> CO2 + Phosphatidylethanolamine (15-methyl-hexadecanoyl, iso-C17)  (cytosol)
   Genes: Bacillus_cereus_FORC_005__.RAST.CDS.4317

124. glycerol-3-phosphate cytidylyltransferase, EC 2.7.7.39
   CTP + Glycerol 3-phosphate + H+ -> CDPglycerol + Diphosphate  (cytosol)

125. Glycerol-3-Phosphate Dehydrogenase (NAD), EC 1.1.1.94
   Glycerol 3-phosphate + NAD+ <-> Dihydroxyacetone phosphate + H+ + NADH  (cytosol)
   Genes: Bacillus_cereus_FORC_005__.RAST.CDS.1450

126. Alkaline Phosphatase, EC 3.1.3.1
   Dihydroxyacetone phosphate + H2O -> glycerone + phosphate  (cytosol)
   Genes: Bacillus_cereus_FORC_005__.RAST.CDS.2972 or Bacillus_cereus_FORC_005__.RAST.CDS.4325

127. dihydroxyacetone kinase, EC 2.7.1.29
   ATP + glycerone -> ADP + Dihydroxyacetone phosphate + H+  (cytosol)
   Genes: Bacillus_cereus_FORC_005__.RAST.CDS.890 or Bacillus_cereus_FORC_005__.RAST.CDS.894

128. glycerol-3-phosphate dehydrogenase (NADP), EC 1.1.1.94
   Glycerol 3-phosphate + NADP+ -> Dihydroxyacetone phosphate + H+ + NADPH  (cytosol)
   Genes: Bacillus_cereus_FORC_005__.RAST.CDS.1450

129. glycerol-3-phosphate dehydrogenase (ubiquinone-8), EC 1.1.99.5
   Glycerol 3-phosphate + Ubiquinone-8 -> Dihydroxyacetone phosphate + Ubiquinol-8  (cytosol)
   Genes: Bacillus_cereus_FORC_005__.RAST.CDS.947

130. glycerol-3-phosphate dehydrogenase (menaquinone-8), EC 1.1.99.5
   Glycerol 3-phosphate + Menaquinone 8 -> Dihydroxyacetone phosphate + Menaquinol 8  (cytosol)
   Genes: Bacillus_cereus_FORC_005__.RAST.CDS.947

131. glycerol-3-phosphate dehydrogenase (demethylmenaquinone-8), EC 1.1.99.5
   2-Demethylmenaquinone 8 + Glycerol 3-phosphate -> 2-Demethylmenaquinol 8 + Dihydroxyacetone phosphate  (cytosol)
   Genes: Bacillus_cereus_FORC_005__.RAST.CDS.947

132. glycerol 3 phosphate dehydrogenase FAD irreversible
   FAD + Glycerol 3-phosphate -> Dihydroxyacetone phosphate + FADH2  (cytosol)
   Genes: Bacillus_cereus_FORC_005__.RAST.CDS.947

133. Phosphatidylserine syntase (n-C14:0), EC 2.7.8.8
   CDP-1,2-ditetradecanoylglycerol + L-serine -> CMP + H+ + phosphatidylserine (ditetradecanoyl, n-C14:0)  (cytosol)
   Genes: Bacillus_cereus_FORC_005__.RAST.CDS.3452 or Bacillus_cereus_FORC_005__.RAST.CDS.885 or Bacillus_cereus_FORC_005__.RAST.CDS.1362

134. Phosphatidylserine decarboxylase (n-C14:0), EC 4.1.1.65
   H+ + phosphatidylserine (ditetradecanoyl, n-C14:0) -> CO2 + phosphatidylethanolamine (ditetradecanoyl, n-C14:0)  (cytosol)
   Genes: Bacillus_cereus_FORC_005__.RAST.CDS.4317

135. anteisopentadecanoyl-UDP-glucosyltransferase (monoglucosyl)
   1,2-Dianteisopentadecanoyl-sn-glycerol + UDPglucose <-> H+ + Monoglucosyl-1,2 dianteisopentadecanoylglycerol + UDP  (cytosol)
   Genes: Bacillus_cereus_FORC_005__.RAST.CDS.454

136. anteisopentadecanoyl-UDP-glucosyltransferase (diglucosyl)
   Monoglucosyl-1,2 dianteisopentadecanoylglycerol + UDPglucose <-> Diglucosyl-1,2 dianteisopentadecanoylglycerol + H+ + UDP  (cytosol)
   Genes: Bacillus_cereus_FORC_005__.RAST.CDS.454

137. apolipoprotein N acyl transferase, EC 2.3.1.-
   Acetyl-CoA + H2O + 2,3,4,5-Tetrahydrodipicolinate <-> N Acetyl L 2 amino 6 oxopimelate + CoA  (cytosol)
   Genes: Bacillus_cereus_FORC_005__.RAST.CDS.3949

138. diacylglycerol kinase (n-C12:0), EC 2.7.1.107
   1,2-Diacyl-sn-glycerol (didodecanoyl, n-C12:0) + ATP -> ADP + H+ + 1,2-didodecanoyl-sn-glycerol 3-phosphate  (cytosol)
   Genes: Bacillus_cereus_FORC_005__.RAST.CDS.4278

139. diacylglycerol kinase (n-C14:0), EC 2.7.1.107
   1,2-Diacyl-sn-glycerol (ditetradecanoyl, n-C14:0) + ATP -> ADP + H+ + 1,2-ditetradecanoyl-sn-glycerol 3-phosphate  (cytosol)
   Genes: Bacillus_cereus_FORC_005__.RAST.CDS.4278

140. diacylglycerol kinase (n-C14:1), EC 2.7.1.107
   1,2-Diacyl-sn-glycerol (ditetradec-7-enoyl, n-C14:1) + ATP -> ADP + H+ + 1,2-ditetradec-7-enoyl-sn-glycerol 3-phosphate  (cytosol)
   Genes: Bacillus_cereus_FORC_005__.RAST.CDS.4278

141. diacylglycerol kinase (n-C16:0), EC 2.7.1.107
   1,2-Diacyl-sn-glycerol (dihexadecanoyl, n-C16:0) + ATP -> ADP + H+ + 1,2-dihexadecanoyl-sn-glycerol 3-phosphate  (cytosol)
   Genes: Bacillus_cereus_FORC_005__.RAST.CDS.4278

142. diacylglycerol kinase (n-C16:1), EC 2.7.1.107
   1,2-Diacyl-sn-glycerol (dihexadec-9-enoyl, n-C16:1) + ATP -> ADP + H+ + 1,2-dihexadec-9-enoyl-sn-glycerol 3-phosphate  (cytosol)
   Genes: Bacillus_cereus_FORC_005__.RAST.CDS.4278

143. diacylglycerol kinase (n-C18:0), EC 2.7.1.107
   1,2-Diacyl-sn-glycerol (dioctadecanoyl, n-C18:0) + ATP -> ADP + H+ + 1,2-dioctadecanoyl-sn-glycerol 3-phosphate  (cytosol)
   Genes: Bacillus_cereus_FORC_005__.RAST.CDS.4278

144. diacylglycerol kinase (n-C18:1), EC 2.7.1.107
   1,2-Diacyl-sn-glycerol (dioctadec-11-enoyl, n-C18:1) + ATP -> ADP + H+ + 1,2-dioctadec-11-enoyl-sn-glycerol 3-phosphate  (cytosol)
   Genes: Bacillus_cereus_FORC_005__.RAST.CDS.4278

145. Glycerophosphodiester Phosphodiesterase (Glycerophosphocholine), EC 3.1.4.2, 3.1.4.46
   sn-Glycero-3-phosphocholine + H2O -> Choline + Glycerol 3-phosphate + H+  (cytosol)
   Genes: (Bacillus_cereus_FORC_005__.RAST.CDS.4141 or Bacillus_cereus_FORC_005__.RAST.CDS.5315 or Bacillus_cereus_FORC_005__.RAST.CDS.538) or (Bacillus_cereus_FORC_005__.RAST.CDS.2638 or Bacillus_cereus_FORC_005__.RAST.CDS.3437)

146. anteisoheptadecanoyl-Diacylglycerol kinase, EC 2.7.1.107
   1,2-Dianteisoheptadecanoyl-sn-glycerol + ATP -> ADP + H+ + 1,2-dianteisoheptadecanoyl-sn-glycerol 3-phosphate (14-methyl-hexadecanoyl, anteiso-C17)  (cytosol)
   Genes: Bacillus_cereus_FORC_005__.RAST.CDS.4278

147. anteisopentadecanoyl-Diacylglycerol kinase, EC 2.7.1.107
   1,2-Dianteisopentadecanoyl-sn-glycerol + ATP -> ADP + H+ + 1,2-dianteisopentadecanoyl-sn-glycerol 3-phosphate (12-methyl-tetradecanoyl, anteiso-C15)  (cytosol)
   Genes: Bacillus_cereus_FORC_005__.RAST.CDS.4278

148. isoheptadecanoyl-Diacylglycerol kinase, EC 2.7.1.107
   1,2-Diisoheptadecanoyl-sn-glycerol + ATP -> ADP + H+ + 1,2-diisoheptadecanoyl-sn-glycerol 3-phosphate (15-methyl-hexadecanoyl, iso-C17)  (cytosol)
   Genes: Bacillus_cereus_FORC_005__.RAST.CDS.4278

149. isohexadecanoyl-Diacylglycerol kinase, EC 2.7.1.107
   1,2-Diisohexadecanoyl-sn-glycerol + ATP -> ADP + H+ + 1,2-diisohexadecanoyl-sn-glycerol 3-phosphate (14-methyl-pentadecanoyl, iso-C16)  (cytosol)
   Genes: Bacillus_cereus_FORC_005__.RAST.CDS.4278

150. isopentadecanoyl-Diacylglycerol kinase, EC 2.7.1.107
   1,2-Diisopentadecanoyl-sn-glycerol + ATP -> ADP + H+ + 1,2-diisopentadecanoyl-sn-glycerol 3-phosphate (13-methyl-tetradecanoyl, iso-C15)  (cytosol)
   Genes: Bacillus_cereus_FORC_005__.RAST.CDS.4278

151. isotetradecanoyl-Diacylglycerol kinase, EC 2.7.1.107
   1,2-Diisotetradecanoyl-sn-glycerol + ATP -> ADP + H+ + 1,2-diisotetradecanoyl-sn-glycerol 3-phosphate (12-methyl-tridecanoyl, iso-C14)  (cytosol)
   Genes: Bacillus_cereus_FORC_005__.RAST.CDS.4278

152. Lysophospholipase L1 (2-acylglycerophosphoethanolamine, n-C12:0), EC 3.1.1.5
   1-Acyl-sn-glycero-3-phosphoethanolamine (n-C12:0) + H2O -> laurate + sn-Glycero-3-phosphoethanolamine + H+  (cytosol)
   Genes: Bacillus_cereus_FORC_005__.RAST.CDS.1809 or Bacillus_cereus_FORC_005__.RAST.CDS.4723

153. Glycerophosphodiester phosphodiesterase (Glycerophosphoethanolamine), EC 3.1.4.46
   sn-Glycero-3-phosphoethanolamine + H2O -> Ethanolamine + Glycerol 3-phosphate + H+  (cytosol)
   Genes: (Bacillus_cereus_FORC_005__.RAST.CDS.4141 or Bacillus_cereus_FORC_005__.RAST.CDS.5315 or Bacillus_cereus_FORC_005__.RAST.CDS.538) or (Bacillus_cereus_FORC_005__.RAST.CDS.3437 or Bacillus_cereus_FORC_005__.RAST.CDS.2638)

154. Lysophospholipase L1 (2-acylglycerophosphoethanolamine, n-C14:0), EC 3.1.1.5
   1-Acyl-sn-glycero-3-phosphoethanolamine (n-C14:0) + H2O -> sn-Glycero-3-phosphoethanolamine + H+ + tetradecanoate (n-C14:0)  (cytosol)
   Genes: Bacillus_cereus_FORC_005__.RAST.CDS.1809 or Bacillus_cereus_FORC_005__.RAST.CDS.4723

155. Lysophospholipase L1 (2-acylglycerophosphoethanolamine, n-C14:1), EC 3.1.1.5
   1-Acyl-sn-glycero-3-phosphoethanolamine (n-C14:1) + H2O -> sn-Glycero-3-phosphoethanolamine + H+ + tetradecenoate (n-C14:1)  (cytosol)
   Genes: Bacillus_cereus_FORC_005__.RAST.CDS.4723 or Bacillus_cereus_FORC_005__.RAST.CDS.1809

156. Lysophospholipase L1 (2-acylglycerophosphoethanolamine, n-C16:0), EC 3.1.1.5
   1-Acyl-sn-glycero-3-phosphoethanolamine (n-C16:0) + H2O -> sn-Glycero-3-phosphoethanolamine + H+ + Hexadecanoate (n-C16:0)  (cytosol)
   Genes: Bacillus_cereus_FORC_005__.RAST.CDS.4723 or Bacillus_cereus_FORC_005__.RAST.CDS.1809

157. Lysophospholipase L1 (2-acylglycerophosphoethanolamine, n-C16:1), EC 3.1.1.5
   1-Acyl-sn-glycero-3-phosphoethanolamine (n-C16:1) + H2O -> sn-Glycero-3-phosphoethanolamine + H+ + Hexadecenoate (n-C16:1)  (cytosol)
   Genes: Bacillus_cereus_FORC_005__.RAST.CDS.4723 or Bacillus_cereus_FORC_005__.RAST.CDS.1809

158. Lysophospholipase L1 (2-acylglycerophosphoethanolamine, n-C18:0), EC 3.1.1.5
   1-Acyl-sn-glycero-3-phosphoethanolamine (n-C18:0) + H2O -> sn-Glycero-3-phosphoethanolamine + H+ + octadecanoate (n-C18:0)  (cytosol)
   Genes: Bacillus_cereus_FORC_005__.RAST.CDS.4723 or Bacillus_cereus_FORC_005__.RAST.CDS.1809

159. Lysophospholipase L1 (2-acylglycerophosphoethanolamine, n-C18:1), EC 3.1.1.5
   1-Acyl-sn-glycero-3-phosphoethanolamine (n-C18:1) + H2O -> sn-Glycero-3-phosphoethanolamine + H+ + octadecenoate (n-C18:1)  (cytosol)
   Genes: Bacillus_cereus_FORC_005__.RAST.CDS.1809 or Bacillus_cereus_FORC_005__.RAST.CDS.4723

160. Lysophospholipase L1 (2-acylglycerophosphoglycerol, n-C12:0), EC 3.1.1.5
   1-Acyl-sn-glycero-3-phosphoglycerol (n-C12:0) + H2O -> laurate + Glycerophosphoglycerol + H+  (cytosol)
   Genes: Bacillus_cereus_FORC_005__.RAST.CDS.1809 or Bacillus_cereus_FORC_005__.RAST.CDS.4723

161. Glycerophosphodiester phosphodiesterase (Glycerophosphoglycerol), EC 3.1.4.46
   Glycerophosphoglycerol + H2O -> Glycerol 3-phosphate + Glycerol + H+  (cytosol)
   Genes: (Bacillus_cereus_FORC_005__.RAST.CDS.4141 or Bacillus_cereus_FORC_005__.RAST.CDS.538 or Bacillus_cereus_FORC_005__.RAST.CDS.5315) or (Bacillus_cereus_FORC_005__.RAST.CDS.2638 or Bacillus_cereus_FORC_005__.RAST.CDS.3437)

162. Lysophospholipase L1 (2-acylglycerophosphoglycerol, n-C14:0), EC 3.1.1.5
   1-Acyl-sn-glycero-3-phosphoglycerol (n-C14:0) + H2O -> Glycerophosphoglycerol + H+ + tetradecanoate (n-C14:0)  (cytosol)
   Genes: Bacillus_cereus_FORC_005__.RAST.CDS.4723 or Bacillus_cereus_FORC_005__.RAST.CDS.1809

163. Lysophospholipase L1 (2-acylglycerophosphoglycerol, n-C14:1), EC 3.1.1.5
   1-Acyl-sn-glycero-3-phosphoglycerol (n-C14:1) + H2O -> Glycerophosphoglycerol + H+ + tetradecenoate (n-C14:1)  (cytosol)
   Genes: Bacillus_cereus_FORC_005__.RAST.CDS.1809 or Bacillus_cereus_FORC_005__.RAST.CDS.4723

164. Lysophospholipase L1 (2-acylglycerophosphoglycerol, n-C16:0), EC 3.1.1.5
   1-Acyl-sn-glycero-3-phosphoglycerol (n-C16:0) + H2O -> Glycerophosphoglycerol + H+ + Hexadecanoate (n-C16:0)  (cytosol)
   Genes: Bacillus_cereus_FORC_005__.RAST.CDS.1809 or Bacillus_cereus_FORC_005__.RAST.CDS.4723

165. Lysophospholipase L1 (2-acylglycerophosphoglycerol, n-C16:1), EC 3.1.1.5
   1-Acyl-sn-glycero-3-phosphoglycerol (n-C16:1) + H2O -> Glycerophosphoglycerol + H+ + Hexadecenoate (n-C16:1)  (cytosol)
   Genes: Bacillus_cereus_FORC_005__.RAST.CDS.1809 or Bacillus_cereus_FORC_005__.RAST.CDS.4723

166. Lysophospholipase L1 (2-acylglycerophosphoglycerol, n-C18:0), EC 3.1.1.5
   1-Acyl-sn-glycero-3-phosphoglycerol (n-C18:0) + H2O -> Glycerophosphoglycerol + H+ + octadecanoate (n-C18:0)  (cytosol)
   Genes: Bacillus_cereus_FORC_005__.RAST.CDS.1809 or Bacillus_cereus_FORC_005__.RAST.CDS.4723

167. Lysophospholipase L1 (2-acylglycerophosphoglycerol, n-C18:1), EC 3.1.1.5
   1-Acyl-sn-glycero-3-phosphoglycerol (n-C18:1) + H2O -> Glycerophosphoglycerol + H+ + octadecenoate (n-C18:1)  (cytosol)
   Genes: Bacillus_cereus_FORC_005__.RAST.CDS.4723 or Bacillus_cereus_FORC_005__.RAST.CDS.1809

168. Lysophospholipase L2 (2-acylglycerophosphotidate, n-C12:0), EC 3.1.1.5
   2-dodecanoyl-sn-glycerol 3-phosphate + H2O -> laurate + Glycerol 3-phosphate + 2 H+  (cytosol)
   Genes: Bacillus_cereus_FORC_005__.RAST.CDS.1809 or Bacillus_cereus_FORC_005__.RAST.CDS.4723

169. Lysophospholipase L2 (2-acylglycerophosphotidate, n-C14:0), EC 3.1.1.5
   2-tetradecanoyl-sn-glycerol 3-phosphate + H2O -> Glycerol 3-phosphate + 2 H+ + tetradecanoate (n-C14:0)  (cytosol)
   Genes: Bacillus_cereus_FORC_005__.RAST.CDS.1809 or Bacillus_cereus_FORC_005__.RAST.CDS.4723

170. Lysophospholipase L2 (2-acylglycerophosphotidate, n-C14:1), EC 3.1.1.5
   2-tetradec-7-enoyl-sn-glycerol 3-phosphate + H2O -> Glycerol 3-phosphate + 2 H+ + tetradecenoate (n-C14:1)  (cytosol)
   Genes: Bacillus_cereus_FORC_005__.RAST.CDS.4723 or Bacillus_cereus_FORC_005__.RAST.CDS.1809

171. Lysophospholipase L2 (2-acylglycerophosphotidate, n-C16:0), EC 3.1.1.5
   2-hexadecanoyl-sn-glycerol 3-phosphate + H2O -> Glycerol 3-phosphate + 2 H+ + Hexadecanoate (n-C16:0)  (cytosol)
   Genes: Bacillus_cereus_FORC_005__.RAST.CDS.1809 or Bacillus_cereus_FORC_005__.RAST.CDS.4723

172. Lysophospholipase L2 (2-acylglycerophosphotidate, n-C16:1), EC 3.1.1.5
   2-hexadec-9-enoyl-sn-glycerol 3-phosphate + H2O -> Glycerol 3-phosphate + 2 H+ + Hexadecenoate (n-C16:1)  (cytosol)
   Genes: Bacillus_cereus_FORC_005__.RAST.CDS.1809 or Bacillus_cereus_FORC_005__.RAST.CDS.4723

173. Lysophospholipase L2 (2-acylglycerophosphotidate, n-C18:0), EC 3.1.1.5
   2-octadecanoyl-sn-glycerol 3-phosphate + H2O -> Glycerol 3-phosphate + 2 H+ + octadecanoate (n-C18:0)  (cytosol)
   Genes: Bacillus_cereus_FORC_005__.RAST.CDS.1809 or Bacillus_cereus_FORC_005__.RAST.CDS.4723

174. Lysophospholipase L2 (2-acylglycerophosphotidate, n-C18:1), EC 3.1.1.5
   2-octadec-11-enoyl-sn-glycerol 3-phosphate + H2O -> Glycerol 3-phosphate + 2 H+ + octadecenoate (n-C18:1)  (cytosol)
   Genes: Bacillus_cereus_FORC_005__.RAST.CDS.1809 or Bacillus_cereus_FORC_005__.RAST.CDS.4723

175. Lysophospholipase L2 (2-acylglycerophosphoethanolamine, n-C12:0), EC 3.1.1.5
   2-Acyl-sn-glycero-3-phosphoethanolamine (n-C12:0) + H2O -> laurate + sn-Glycero-3-phosphoethanolamine + H+  (cytosol)
   Genes: Bacillus_cereus_FORC_005__.RAST.CDS.1809 or Bacillus_cereus_FORC_005__.RAST.CDS.4723

176. Lysophospholipase L2 (2-acylglycerophosphoethanolamine, n-C14:0), EC 3.1.1.5
   2-Acyl-sn-glycero-3-phosphoethanolamine (n-C14:0) + H2O -> sn-Glycero-3-phosphoethanolamine + H+ + tetradecanoate (n-C14:0)  (cytosol)
   Genes: Bacillus_cereus_FORC_005__.RAST.CDS.1809 or Bacillus_cereus_FORC_005__.RAST.CDS.4723

177. Lysophospholipase L2 (2-acylglycerophosphoethanolamine, n-C14:1), EC 3.1.1.5
   2-Acyl-sn-glycero-3-phosphoethanolamine (n-C14:1) + H2O -> sn-Glycero-3-phosphoethanolamine + H+ + tetradecenoate (n-C14:1)  (cytosol)
   Genes: Bacillus_cereus_FORC_005__.RAST.CDS.1809 or Bacillus_cereus_FORC_005__.RAST.CDS.4723

178. Lysophospholipase L2 (2-acylglycerophosphoethanolamine, n-C16:0), EC 3.1.1.5
   2-Acyl-sn-glycero-3-phosphoethanolamine (n-C16:0) + H2O -> sn-Glycero-3-phosphoethanolamine + H+ + Hexadecanoate (n-C16:0)  (cytosol)
   Genes: Bacillus_cereus_FORC_005__.RAST.CDS.1809 or Bacillus_cereus_FORC_005__.RAST.CDS.4723

179. Lysophospholipase L2 (2-acylglycerophosphoethanolamine, n-C16:1), EC 3.1.1.5
   2-Acyl-sn-glycero-3-phosphoethanolamine (n-C16:1) + H2O -> sn-Glycero-3-phosphoethanolamine + H+ + Hexadecenoate (n-C16:1)  (cytosol)
   Genes: Bacillus_cereus_FORC_005__.RAST.CDS.4723 or Bacillus_cereus_FORC_005__.RAST.CDS.1809

180. Lysophospholipase L2 (2-acylglycerophosphoethanolamine, n-C18:0), EC 3.1.1.5
   2-Acyl-sn-glycero-3-phosphoethanolamine (n-C18:0) + H2O -> sn-Glycero-3-phosphoethanolamine + H+ + octadecanoate (n-C18:0)  (cytosol)
   Genes: Bacillus_cereus_FORC_005__.RAST.CDS.4723 or Bacillus_cereus_FORC_005__.RAST.CDS.1809

181. Lysophospholipase L2 (2-acylglycerophosphoethanolamine, n-C18:1), EC 3.1.1.5
   2-Acyl-sn-glycero-3-phosphoethanolamine (n-C18:1) + H2O -> sn-Glycero-3-phosphoethanolamine + H+ + octadecenoate (n-C18:1)  (cytosol)
   Genes: Bacillus_cereus_FORC_005__.RAST.CDS.4723 or Bacillus_cereus_FORC_005__.RAST.CDS.1809

182. Lysophospholipase L2 (2-acylglycerophosphoglycerol, n-C12:0), EC 3.1.1.5
   2-Acyl-sn-glycero-3-phosphoglycerol (n-C12:0) + H2O -> laurate + Glycerophosphoglycerol + H+  (cytosol)
   Genes: Bacillus_cereus_FORC_005__.RAST.CDS.1809 or Bacillus_cereus_FORC_005__.RAST.CDS.4723

183. Lysophospholipase L2 (2-acylglycerophosphoglycerol, n-C14:0), EC 3.1.1.5
   2-Acyl-sn-glycero-3-phosphoglycerol (n-C14:0) + H2O -> Glycerophosphoglycerol + H+ + tetradecanoate (n-C14:0)  (cytosol)
   Genes: Bacillus_cereus_FORC_005__.RAST.CDS.1809 or Bacillus_cereus_FORC_005__.RAST.CDS.4723

184. Lysophospholipase L2 (2-acylglycerophosphoglycerol, n-C14:1), EC 3.1.1.5
   2-Acyl-sn-glycero-3-phosphoglycerol (n-C14:1) + H2O -> Glycerophosphoglycerol + H+ + tetradecenoate (n-C14:1)  (cytosol)
   Genes: Bacillus_cereus_FORC_005__.RAST.CDS.1809 or Bacillus_cereus_FORC_005__.RAST.CDS.4723

185. Lysophospholipase L2 (2-acylglycerophosphoglycerol, n-C16:0), EC 3.1.1.5
   2-Acyl-sn-glycero-3-phosphoglycerol (n-C16:0) + H2O -> Glycerophosphoglycerol + H+ + Hexadecanoate (n-C16:0)  (cytosol)
   Genes: Bacillus_cereus_FORC_005__.RAST.CDS.1809 or Bacillus_cereus_FORC_005__.RAST.CDS.4723

186. Lysophospholipase L2 (2-acylglycerophosphoglycerol, n-C16:1), EC 3.1.1.5
   2-Acyl-sn-glycero-3-phosphoglycerol (n-C16:1) + H2O -> Glycerophosphoglycerol + H+ + Hexadecenoate (n-C16:1)  (cytosol)
   Genes: Bacillus_cereus_FORC_005__.RAST.CDS.4723 or Bacillus_cereus_FORC_005__.RAST.CDS.1809

187. Lysophospholipase L2 (2-acylglycerophosphoglycerol, n-C18:0), EC 3.1.1.5
   2-Acyl-sn-glycero-3-phosphoglycerol (n-C18:0) + H2O -> Glycerophosphoglycerol + H+ + octadecanoate (n-C18:0)  (cytosol)
   Genes: Bacillus_cereus_FORC_005__.RAST.CDS.1809 or Bacillus_cereus_FORC_005__.RAST.CDS.4723

188. Lysophospholipase L2 (2-acylglycerophosphoglycerol, n-C18:1), EC 3.1.1.5
   2-Acyl-sn-glycero-3-phosphoglycerol (n-C18:1) + H2O -> Glycerophosphoglycerol + H+ + octadecenoate (n-C18:1)  (cytosol)
   Genes: Bacillus_cereus_FORC_005__.RAST.CDS.4723 or Bacillus_cereus_FORC_005__.RAST.CDS.1809

Subsystem: Glycerophospholipid metabolism